A KEGG organism pathway
Organism: Skermania pinensis (Prokaryotes > Bacteria > Actinomycetota > Skermania)
Genes are placed on KEGG's reference pathway by orthology. The organism may not use every step.

[Reaction sequence 1]
1. D-Glucose 1-phosphate => dTDP-glucose. dTTP + D-Glucose 1-phosphate <=> Diphosphate + dTDP-glucose (R02328, EC 2.7.7.24). Catalysed by glucose-1-phosphate thymidylyltransferase: rfbA (KV203_14385).
2. dTDP-glucose => dTDP-4-oxo-6-deoxy-D-glucose. dTDP-glucose <=> dTDP-4-oxo-6-deoxy-D-glucose + H2O (R06513, EC 4.2.1.46). Catalysed by dTDP-glucose 4,6-dehydratase: rfbB (KV203_14375).
3. dTDP-4-oxo-6-deoxy-D-glucose <=> dTDP-4-dehydro-beta-L-rhamnose (R06514, EC 5.1.3.13). Catalysed by dTDP-4-dehydrorhamnose 3,5-epimerase: rfbC (KV203_14360), KV203_14380.
4. dTDP-4-dehydro-beta-L-rhamnose => dTDP-L-rhamnose. dTDP-L-rhamnose + NADP+ <=> dTDP-4-dehydro-beta-L-rhamnose + NADPH + H+ (R02777, EC 1.1.1.133). Catalysed by dTDP-4-dehydrorhamnose reductase: rfbD (KV203_15590).

[Compounds on the reference map, across all species]
D-Glucose 1-phosphate; dTDP-4-dehydro-beta-L-rhamnose; dTDP-glucose; dTDP-6-deoxy-beta-L-talose; dTDP-L-rhamnose; dTDP-4-amino-4,6-dideoxy-D-glucose; dTDP-D-glucuronate; dTDP-3,4-dioxo-2,6-dideoxy-D-glucose; dTDP-D-fucose; dTDP-4-dimethylamino-4,6-dideoxy-5-C-methyl-D-allose; dTDP-4-oxo-5-C-methyl-L-rhamnose; dTDP-4-amino-4,6-dideoxy-5-C-methyl-D-allose; dTDP-4-oxo-6-deoxy-D-glucose; dTDP-3-oxo-6-deoxy-D-glucose; dTDP-3-oxo-4,6-dideoxy-D-glucose; dTDP-3-amino-3,4,6-trideoxy-D-glucose; dTDP-D-desosamine; dTDP-6-deoxy-D-allose; dTDP-3-methyl-4-oxo-2,6-dideoxy-L-allose; dTDP-L-mycarose; Maltol; dTDP-L-megosamine; dTDP-L-olivose; dTDP-L-oleandrose; dTDP-4-oxo-2,6-dideoxy-D-glucose; dTDP-3-amino-3,6-dideoxy-D-glucose; dTDP-4-oxo-6-deoxy-D-allose; dTDP-4-oxo-2,6-dideoxy-L-mannose; dTDP-4-oxo-2,6-dideoxy-D-allose; dTDP-D-mycaminose; dTDP-3-amino-2,3,6-trideoxy-4-keto-D-glucose; dTDP-5-dimethyl-L-lyxose; dTDP-3-oxo-2,6-dideoxy-D-glucose; dTDP-2,6-dideoxy-D-kanosamine; dTDP-D-angolosamine; dTDP-4-oxo-2,3,6-trideoxy-D-glucose; dTDP-4-amino-2,3,4,6-tetradeoxy-D-glucose; dTDP-D-forosamine; dTDP-3-methyl-4-oxo-2,6-dideoxy-D-glucose; dTDP-3-amino-3,6-dideoxy-alpha-D-galactopyranose; dTDP-3-dimethylamino-3,6-dideoxy-alpha-D-galactopyranose; dTDP-3-dehydro-6-deoxy-alpha-D-galactopyranose; dTDP-3-acetamido-3,6-dideoxy-alpha-D-galactopyranose; dTDP-alpha-D-fucofuranose; dTDP-3-O-methyl-4-oxo-2,6-dideoxy-L-mannose; dTDP-3-N,N-dimethylamino-2,3,6-trideoxy-4-keto-D-glucose; dTDP-3-N,N-dimethylamino-4-oxo-2,3,6-trideoxy-L-allose; dTDP-4-hydroxyamino-4,6-dideoxy-alpha-D-glucose; dTDP-4-deoxy-4-thio-alpha-D-digitoxose; dTDP-3-O-methyl-beta-L-rhamnose; dTDP-4-oxo-alpha-D-xylose; dTDP-4-oxo-2-deoxy-alpha-D-pentos-2-ene; dTDP-4-oxo-2-deoxy-beta-L-xylose; dTDP-4-amino-2,4-dideoxy-beta-L-xylose; dTDP-4-methylamino-2,4-dideoxy-beta-L-xylose; dTDP-4-ethylamino-3-O-methyl-2,4-dideoxy-L-threo-pentopyranose; dTDP-3-methyl-4-oxo-alpha-D-ribopyranose; dTDP-madurosamine

Name of this pathway: Polyketide sugar unit biosynthesis - Skermania pinensis
KEGG pathway spin00523
Class: Metabolism > Metabolism of terpenoids and polyketides

[Modules complete in this genome]
- dTDP-L-Rha biosynthesis, Glc-1P => dTDP-L-Rha (M00793)

[Related pathways]
- Novobiocin biosynthesis; Amino sugar and nucleotide sugar metabolism; Streptomycin biosynthesis
